Lipoate biosynthesis in Pyrofollis japonicus YC29

Genome GCF_033097485.1 (Crenarchaeota); 1 of 3 orthologous groups present.

- LplA, Lipoate-protein ligase A (COG0095; EC 6.3.1.20): SBG41_RS05795 (WP_317894612.1, 293 aa)
  L-lysyl-[lipoyl-carrier protein] + (R)-lipoate + ATP = N(6)-[(R)-lipoyl]-L-lysyl-[lipoyl-carrier protein] + AMP + diphosphate + H(+)
Not found in this genome: LipA (COG0320), LipB (COG0321)
